L-glutamate biosynthesis V

Organism: Cicer arietinum ICC4958
Source: Carietinum_icc4958Cyc enzyme list, placed on PMN pathways by enzyme name (computationally predicted pathway/genome database)

Identifier: PWY-4341
Pathway class: L-glutamate Biosynthesis
Evidence in the reference record: computational

Summary (from the reference record of this pathway):
Glutamate synthase (glutamine-oxoglutarate aminotransferase, GOGAT) is an important enzyme involved in ammonia (nitrogen) assimilation. Arabidopsis, like many other plants, has both NADH-dependent and Ferredoxin-dependent GOGAT (Fd-GOGAT). The ferredoxin-dependent GOGAT is the predominant form found in Arabidopsis. There are two genes in Arabidopsis encoding Fd-GOGAT. GLU1 is primarily expressed in the leaves and its expression is induced by light and sucrose, whereas GLU2 is preferentially expressed in roots. GLU1 plays a major role in assimilating the large amount of ammonia released from photorespiration and is also involved in primary nitrogen assimilation in leaves. GLU2 may be involved in primary nitrogen assimilation in roots.

Reactions in order:
1. 2 L-glutamate + 2 oxidized ferredoxin [iron-sulfur] cluster <=> 2-oxoglutarate + L-glutamine + 2 reduced ferredoxin [iron-sulfur] cluster + 2 H+ (EC 1.4.7.1; GLUTAMATE-SYNTHASE-FERREDOXIN-RXN)
   enzyme: glutamate dehydrogenase (ferredoxin), encoded by Ca_06898, Ca_28642

Genes (2): Ca_06898, Ca_28642
